# RNA homeostasis > mRNA surveillance pathways > Nonsense-Mediated Decay (NMD) pathway > co-effector protein *(UPF3)

Organism: Solanum tuberosum
Source: MapMan bin assignment (Mercator4 v7, UniTato)

Genes assigned to this bin (2):
- Soltu.DM.01G042350
- Soltu.DM.10G011540

Identifier: 16.2.1.4
Parent bin: RNA homeostasis > mRNA surveillance pathways > Nonsense-Mediated Decay (NMD) pathway
